9925 (GEMsforTrophicLevels): Transport reactions (part 6 of 20)
Organism: Capra hircus
4160 reactions and 635 genes.

reaction | equation | compartment | EC | gene rule | PMID
HMR_5754 | asparagine [extracellular] + glutamine [cytosol] + Na+ [extracellular] -> asparagine [cytosol] + glutamine [extracellular] + Na+ [cytosol] | several | - | SLC7A6 or SLC1A5 | 14770309, 14770310
HMR_5627 | asparagine [cytosol] + glutamine [extracellular] + Na+ [extracellular] -> asparagine [extracellular] + glutamine [cytosol] + Na+ [cytosol] | several | - | SLC7A6 or SLC1A5 | 14770309, 14770310
HMR_5755 | asparagine [extracellular] + Na+ [extracellular] + serine [cytosol] -> asparagine [cytosol] + Na+ [cytosol] + serine [extracellular] | several | - | SLC7A6 or SLC1A5 | 14770309, 14770310
HMR_5642 | asparagine [cytosol] + Na+ [extracellular] + serine [extracellular] -> asparagine [extracellular] + Na+ [cytosol] + serine [cytosol] | several | - | SLC7A6 or SLC1A5 | 14770309, 14770310
HMR_5756 | asparagine [extracellular] + methionine [cytosol] + Na+ [extracellular] -> asparagine [cytosol] + methionine [extracellular] + Na+ [cytosol] | several | - | SLC7A6 | 14770309, 14770310
HMR_5657 | asparagine [cytosol] + methionine [extracellular] + Na+ [extracellular] -> asparagine [extracellular] + methionine [cytosol] + Na+ [cytosol] | several | - | SLC7A6 or SLC7A5 | 14770309, 14770310
HMR_5757 | asparagine [extracellular] + Na+ [extracellular] + tryptophan [cytosol] -> asparagine [cytosol] + Na+ [cytosol] + tryptophan [extracellular] | several | - | SLC7A6 | 14770309, 14770310
HMR_5672 | asparagine [cytosol] + Na+ [extracellular] + tryptophan [extracellular] -> asparagine [extracellular] + Na+ [cytosol] + tryptophan [cytosol] | several | - | SLC7A6 or SLC7A5 | 14770309, 14770310
HMR_5758 | asparagine [extracellular] + Na+ [extracellular] + phenylalanine [cytosol] -> asparagine [cytosol] + Na+ [cytosol] + phenylalanine [extracellular] | several | - | SLC7A6 | 14770309, 14770310
HMR_5687 | asparagine [cytosol] + Na+ [extracellular] + phenylalanine [extracellular] -> asparagine [extracellular] + Na+ [cytosol] + phenylalanine [cytosol] | several | - | SLC7A6 | 14770309, 14770310
HMR_5759 | asparagine [extracellular] + Na+ [extracellular] + tyrosine [cytosol] -> asparagine [cytosol] + Na+ [cytosol] + tyrosine [extracellular] | several | - | SLC7A6 | 14770309, 14770310
HMR_5702 | asparagine [cytosol] + Na+ [extracellular] + tyrosine [extracellular] -> asparagine [extracellular] + Na+ [cytosol] + tyrosine [cytosol] | several | - | SLC7A6 | 14770309, 14770310
HMR_5760 | asparagine [extracellular] + cysteine [cytosol] + Na+ [extracellular] -> asparagine [cytosol] + cysteine [extracellular] + Na+ [cytosol] | several | - | SLC7A6 or SLC1A5 | 14770309, 14770310
HMR_5717 | asparagine [cytosol] + cysteine [extracellular] + Na+ [extracellular] -> asparagine [extracellular] + cysteine [cytosol] + Na+ [cytosol] | several | - | SLC7A6 or SLC1A5 or SLC1A4 | 14770309, 14770310
HMR_5761 | asparagine [extracellular] + leucine [cytosol] + Na+ [extracellular] -> asparagine [cytosol] + leucine [extracellular] + Na+ [cytosol] | several | - | SLC7A6 | 14770309, 14770310
HMR_5732 | asparagine [cytosol] + leucine [extracellular] + Na+ [extracellular] -> asparagine [extracellular] + leucine [cytosol] + Na+ [cytosol] | several | - | SLC7A6 | 14770309, 14770310
HMR_5762 | asparagine [extracellular] + Na+ [extracellular] + proline [cytosol] -> asparagine [cytosol] + Na+ [cytosol] + proline [extracellular] | several | - | SLC7A6 | 14770309, 14770310
HMR_5747 | asparagine [cytosol] + Na+ [extracellular] + proline [extracellular] -> asparagine [extracellular] + Na+ [cytosol] + proline [cytosol] | several | - | SLC7A6 | 14770309, 14770310
HMR_5763 | asparagine [extracellular] + Na+ [extracellular] + valine [cytosol] -> asparagine [cytosol] + Na+ [cytosol] + valine [extracellular] | several | - | SLC7A6 | 14770309, 14770310
HMR_5778 | asparagine [cytosol] + Na+ [extracellular] + valine [extracellular] -> asparagine [extracellular] + Na+ [cytosol] + valine [cytosol] | several | - | SLC7A6 | 14770309, 14770310
HMR_5764 | asparagine [extracellular] + Na+ [extracellular] + threonine [cytosol] -> asparagine [cytosol] + Na+ [cytosol] + threonine [extracellular] | several | - | SLC7A6 or SLC1A5 | 14770309, 14770310
HMR_5793 | asparagine [cytosol] + Na+ [extracellular] + threonine [extracellular] -> asparagine [extracellular] + Na+ [cytosol] + threonine [cytosol] | several | - | SLC7A6 or SLC1A5 | 14770309, 14770310
HMR_5765 | asparagine [extracellular] + homoserine [cytosol] + Na+ [extracellular] -> asparagine [cytosol] + homoserine [extracellular] + Na+ [cytosol] | several | - | SLC7A6 | 14770309, 14770310
HMR_5808 | asparagine [cytosol] + homoserine [extracellular] + Na+ [extracellular] -> asparagine [extracellular] + homoserine [cytosol] + Na+ [cytosol] | several | - | SLC7A6 | 14770309, 14770310
HMR_5766 | asparagine [extracellular] + isoleucine [cytosol] + Na+ [extracellular] -> asparagine [cytosol] + isoleucine [extracellular] + Na+ [cytosol] | several | - | SLC7A6 | 14770309, 14770310
HMR_5823 | asparagine [cytosol] + isoleucine [extracellular] + Na+ [extracellular] -> asparagine [extracellular] + isoleucine [cytosol] + Na+ [cytosol] | several | - | SLC7A6 | 14770309, 14770310
HMR_5882 | asparagine [extracellular] + lysine [cytosol] + Na+ [extracellular] -> asparagine [cytosol] + lysine [extracellular] + Na+ [cytosol] | several | - | SLC7A6 | 14770309, 14770310
HMR_5918 | asparagine [cytosol] + lysine [extracellular] -> asparagine [extracellular] + lysine [cytosol] | several | - | (LOC108635386 or LOC108635491) and SLC7A6 and SLC3A1 | 14770309, 14770310
HMR_5884 | asparagine [extracellular] + Na+ [extracellular] + ornithine [cytosol] -> asparagine [cytosol] + Na+ [cytosol] + ornithine [extracellular] | several | - | SLC7A6 | 14770309, 14770310
HMR_5950 | asparagine [cytosol] + ornithine [extracellular] -> asparagine [extracellular] + ornithine [cytosol] | several | - | (LOC108635386 or LOC108635491) and SLC7A6 and SLC3A1 | 14770309, 14770310
HMR_5885 | asparagine [extracellular] + histidine [cytosol] + Na+ [extracellular] -> asparagine [cytosol] + histidine [extracellular] + Na+ [cytosol] | several | - | SLC7A6 | 14770309, 14770310
HMR_5966 | asparagine [cytosol] + histidine [extracellular] -> asparagine [extracellular] + histidine [cytosol] | several | - | (LOC108635386 or LOC108635491) and SLC7A6 and SLC3A1 | 14770309, 14770310
HMR_5886 | asparagine [extracellular] + citrulline [cytosol] + Na+ [extracellular] -> asparagine [cytosol] + citrulline [extracellular] + Na+ [cytosol] | several | - | SLC7A6 | 14770309, 14770310
HMR_5982 | asparagine [cytosol] + citrulline [extracellular] -> asparagine [extracellular] + citrulline [cytosol] | several | - | (LOC108635386 or LOC108635491) and SLC7A6 and SLC3A1 | 14770309, 14770310
HMR_6382 | asparagine [extracellular] + H+ [cytosol] + Na+ [extracellular] -> asparagine [cytosol] + H+ [extracellular] + Na+ [cytosol] | several | - | SLC38A5 or SLC38A1 or SLC38A2 or SLC38A4 | 12845534
HMR_5096 | asparagine [cytosol] -> asparagine [mitochondria] | several | - | - | 11452978
ASNB0AT3tc: Asparagine Transport by B0At3 | asparagine [extracellular] + chloride [extracellular] + Na+ [extracellular] -> asparagine [cytosol] + chloride [cytosol] + Na+ [cytosol] | several | - | CLTRN and SLC6A18 | -
HMR_4849 | citrulline [cytosol] <-> citrulline [extracellular] | several | - | SLC7A2 | 14770310, 11004451, 15465786, 16082501, 17466261, 7718542, 10049700, 10072483, 10391915, 10574970, 11311135, 11389679, 11557028, 11564694, 11742812, 11827462, 12117417, 12824232, 14574404, 7690540, 9751058, 9759917, 12883891, 16288981, 1904693, 4424190, 6432599, 9868191
HMR_4995 | citrulline [extracellular] + H+ [extracellular] + ornithine [cytosol] -> citrulline [cytosol] + H+ [cytosol] + ornithine [extracellular] | several | - | - | 14770309, 14770310
HMR_5581 | citrulline [cytosol] + lysine [extracellular] <-> citrulline [extracellular] + lysine [cytosol] | several | - | SLC7A6 or SLC7A5 | 14770309, 14770310
HMR_5586 | citrulline [cytosol] + histidine [extracellular] <-> citrulline [extracellular] + histidine [cytosol] | several | - | SLC7A6 or SLC7A5 | 14770309, 14770310
HMR_5971 | citrulline [extracellular] + glycine [cytosol] -> citrulline [cytosol] + glycine [extracellular] | several | - | (LOC108635386 or LOC108635491) and SLC7A6 and SLC3A1 | 14770309, 14770310
HMR_5831 | citrulline [cytosol] + glycine [extracellular] + Na+ [extracellular] -> citrulline [extracellular] + glycine [cytosol] + Na+ [cytosol] | several | - | SLC7A6 | 14770309, 14770310
HMR_5973 | citrulline [extracellular] + glutamine [cytosol] -> citrulline [cytosol] + glutamine [extracellular] | several | - | (LOC108635386 or LOC108635491) and SLC7A6 and SLC3A1 | 14770309, 14770310
HMR_5841 | citrulline [cytosol] + glutamine [extracellular] + Na+ [extracellular] -> citrulline [extracellular] + glutamine [cytosol] + Na+ [cytosol] | several | - | SLC7A6 | 14770309, 14770310
HMR_5974 | citrulline [extracellular] + serine [cytosol] -> citrulline [cytosol] + serine [extracellular] | several | - | (LOC108635386 or LOC108635491) and SLC7A6 and SLC3A1 | 14770309, 14770310
HMR_5846 | citrulline [cytosol] + Na+ [extracellular] + serine [extracellular] -> citrulline [extracellular] + Na+ [cytosol] + serine [cytosol] | several | - | SLC7A6 | 14770309, 14770310
HMR_5975 | citrulline [extracellular] + methionine [cytosol] -> citrulline [cytosol] + methionine [extracellular] | several | - | (LOC108635386 or LOC108635491) and SLC7A6 and SLC3A1 | 14770309, 14770310
HMR_5851 | citrulline [cytosol] + methionine [extracellular] + Na+ [extracellular] -> citrulline [extracellular] + methionine [cytosol] + Na+ [cytosol] | several | - | SLC7A6 | 14770309, 14770310
HMR_5976 | citrulline [extracellular] + tryptophan [cytosol] -> citrulline [cytosol] + tryptophan [extracellular] | several | - | (LOC108635386 or LOC108635491) and SLC7A6 and SLC3A1 | 14770309, 14770310
HMR_5856 | citrulline [cytosol] + Na+ [extracellular] + tryptophan [extracellular] -> citrulline [extracellular] + Na+ [cytosol] + tryptophan [cytosol] | several | - | SLC7A6 | 14770309, 14770310
HMR_5977 | citrulline [extracellular] + phenylalanine [cytosol] -> citrulline [cytosol] + phenylalanine [extracellular] | several | - | (LOC108635386 or LOC108635491) and SLC7A6 and SLC3A1 | 14770309, 14770310
HMR_5861 | citrulline [cytosol] + Na+ [extracellular] + phenylalanine [extracellular] -> citrulline [extracellular] + Na+ [cytosol] + phenylalanine [cytosol] | several | - | SLC7A6 | 14770309, 14770310
HMR_5978 | citrulline [extracellular] + tyrosine [cytosol] -> citrulline [cytosol] + tyrosine [extracellular] | several | - | (LOC108635386 or LOC108635491) and SLC7A6 and SLC3A1 | 14770309, 14770310
HMR_5866 | citrulline [cytosol] + Na+ [extracellular] + tyrosine [extracellular] -> citrulline [extracellular] + Na+ [cytosol] + tyrosine [cytosol] | several | - | SLC7A6 | 14770309, 14770310
HMR_5979 | citrulline [extracellular] + cysteine [cytosol] -> citrulline [cytosol] + cysteine [extracellular] | several | - | (LOC108635386 or LOC108635491) and SLC7A6 and SLC3A1 | 14770309, 14770310
HMR_5871 | citrulline [cytosol] + cysteine [extracellular] + Na+ [extracellular] -> citrulline [extracellular] + cysteine [cytosol] + Na+ [cytosol] | several | - | SLC7A6 | 14770309, 14770310
HMR_5980 | citrulline [extracellular] + leucine [cytosol] -> citrulline [cytosol] + leucine [extracellular] | several | - | (LOC108635386 or LOC108635491) and SLC7A6 and SLC3A1 | 14770309, 14770310
HMR_5876 | citrulline [cytosol] + leucine [extracellular] + Na+ [extracellular] -> citrulline [extracellular] + leucine [cytosol] + Na+ [cytosol] | several | - | SLC7A6 | 14770309, 14770310
HMR_5981 | citrulline [extracellular] + proline [cytosol] -> citrulline [cytosol] + proline [extracellular] | several | - | (LOC108635386 or LOC108635491) and SLC7A6 and SLC3A1 | 14770309, 14770310
HMR_5881 | citrulline [cytosol] + Na+ [extracellular] + proline [extracellular] -> citrulline [extracellular] + Na+ [cytosol] + proline [cytosol] | several | - | SLC7A6 | 14770309, 14770310
HMR_5983 | citrulline [extracellular] + valine [cytosol] -> citrulline [cytosol] + valine [extracellular] | several | - | (LOC108635386 or LOC108635491) and SLC7A6 and SLC3A1 | 14770309, 14770310
HMR_5891 | citrulline [cytosol] + Na+ [extracellular] + valine [extracellular] -> citrulline [extracellular] + Na+ [cytosol] + valine [cytosol] | several | - | SLC7A6 | 14770309, 14770310
HMR_5984 | citrulline [extracellular] + threonine [cytosol] -> citrulline [cytosol] + threonine [extracellular] | several | - | (LOC108635386 or LOC108635491) and SLC7A6 and SLC3A1 | 14770309, 14770310
HMR_5896 | citrulline [cytosol] + Na+ [extracellular] + threonine [extracellular] -> citrulline [extracellular] + Na+ [cytosol] + threonine [cytosol] | several | - | SLC7A6 | 14770309, 14770310
HMR_5985 | citrulline [extracellular] + homoserine [cytosol] -> citrulline [cytosol] + homoserine [extracellular] | several | - | (LOC108635386 or LOC108635491) and SLC7A6 and SLC3A1 | 14770309, 14770310
HMR_5901 | citrulline [cytosol] + homoserine [extracellular] + Na+ [extracellular] -> citrulline [extracellular] + homoserine [cytosol] + Na+ [cytosol] | several | - | SLC7A6 | 14770309, 14770310
HMR_5986 | citrulline [extracellular] + isoleucine [cytosol] -> citrulline [cytosol] + isoleucine [extracellular] | several | - | (LOC108635386 or LOC108635491) and SLC7A6 and SLC3A1 | 14770309, 14770310
HMR_5906 | citrulline [cytosol] + isoleucine [extracellular] + Na+ [extracellular] -> citrulline [extracellular] + isoleucine [cytosol] + Na+ [cytosol] | several | - | SLC7A6 | 14770309, 14770310
r0946: Amino Acid-Polyamine-Organocation (Apc) Tcdb:2.A.3.8.15 | citrulline [cytosol] + ornithine [extracellular] <-> citrulline [extracellular] + ornithine [cytosol] | several | - | LOC108635386 or LOC108635491 | 14770309, 14770310
HMR_5579 | lysine [cytosol] + ornithine [extracellular] <-> lysine [extracellular] + ornithine [cytosol] | several | - | SLC7A6 or SLC7A5 | 14770309, 14770310
HMR_5071 | lysine [extracellular] -> lysine [cytosol] | several | - | SLC7A3 or SLC38A4 or SLC7A1 or SLC7A2 | 17466261, 7718542, 10049700, 10072483, 10391915, 10574970, 11004451, 11311135, 11389679, 11557028, 11564694, 11742812, 11827462, 12117417, 12824232, 14574404, 14770310, 7690540, 9751058, 9759917, 12883891, 16288981, 1904693, 4424190, 6432599, 9868191, 15465786, 16082501
HMR_5580 | histidine [cytosol] + lysine [extracellular] <-> histidine [extracellular] + lysine [cytosol] | several | - | SLC7A6 or SLC7A5 | 14770309, 14770310
HMR_5070 | histidine [cytosol] <-> histidine [extracellular] | several | - | (SLC7A8 and SLC3A2) or LOC102191423 or SLC7A3 or SLC7A1 or SLC43A1 or SLC7A5 or SLC7A7 or SLC43A2 or SLC7A2 | 14770310, 11004451, 15465786, 16082501, 17466261, 7718542, 10049700, 10072483, 10391915, 10574970, 11311135, 11389679, 11557028, 11564694, 11742812, 11827462, 12117417, 12824232, 14574404, 7690540, 9751058, 9759917, 12883891, 16288981, 1904693, 4424190, 6432599, 9868191
HMR_5333 | histidine [extracellular] + Na+ [extracellular] -> histidine [cytosol] + Na+ [cytosol] | several | - | SLC38A2 or SLC38A4 | 10823827, 12845534
HMR_5585 | histidine [cytosol] + ornithine [extracellular] <-> histidine [extracellular] + ornithine [cytosol] | several | - | SLC7A6 or SLC7A5 | 14770309, 14770310
HMR_5335 | H+ [cytosol] + histidine [extracellular] + 2 Na+ [extracellular] -> H+ [extracellular] + histidine [cytosol] + 2 Na+ [cytosol] | several | - | SLC38A3 | -
HMR_5830 | glycine [extracellular] + histidine [cytosol] + Na+ [extracellular] -> glycine [cytosol] + histidine [extracellular] + Na+ [cytosol] | several | - | SLC7A6 | 14770309, 14770310
HMR_5460 | glycine [cytosol] + serine [extracellular] <-> glycine [extracellular] + serine [cytosol] | several | - | SLC3A2 or SLC7A5 or SLC7A10 | 14770309, 14770310
HMR_5320 | glycine [extracellular] + Na+ [extracellular] -> glycine [cytosol] + Na+ [cytosol] | several | - | SLC38A1 or SLC6A19 or SLC38A2 or SLC38A4 | 12845534, 10823827, 11452978, 15632147
HMR_5461 | glycine [cytosol] + methionine [extracellular] <-> glycine [extracellular] + methionine [cytosol] | several | - | SLC7A5 | 14770309, 14770310
HMR_5462 | glycine [cytosol] + tryptophan [extracellular] <-> glycine [extracellular] + tryptophan [cytosol] | several | - | SLC7A5 | 14770309, 14770310
HMR_5463 | glycine [cytosol] + phenylalanine [extracellular] <-> glycine [extracellular] + phenylalanine [cytosol] | several | - | SLC7A5 | 14770309, 14770310
HMR_5464 | glycine [cytosol] + tyrosine [extracellular] <-> glycine [extracellular] + tyrosine [cytosol] | several | - | SLC7A5 | 14770309, 14770310
HMR_5467 | glycine [cytosol] + proline [extracellular] <-> glycine [extracellular] + proline [cytosol] | several | - | SLC7A5 | 14770309, 14770310
HMR_5469 | glycine [cytosol] + valine [extracellular] <-> glycine [extracellular] + valine [cytosol] | several | - | SLC7A5 | 14770309, 14770310
HMR_5470 | glycine [cytosol] + threonine [extracellular] <-> glycine [extracellular] + threonine [cytosol] | several | - | SLC3A2 or SLC7A5 or SLC7A10 | 14770309, 14770310
HMR_5471 | glycine [cytosol] + homoserine [extracellular] <-> glycine [extracellular] + homoserine [cytosol] | several | - | SLC7A5 | 14770309, 14770310
HMR_5472 | glycine [cytosol] + isoleucine [extracellular] <-> glycine [extracellular] + isoleucine [cytosol] | several | - | SLC7A5 | 14770309, 14770310
HMR_5588 | glutamine [cytosol] + glycine [extracellular] + Na+ [extracellular] -> glutamine [extracellular] + glycine [cytosol] + Na+ [cytosol] | several | - | SLC7A6 or SLC7A5 | 14770309, 14770310
HMR_5493 | glutamine [cytosol] + leucine [extracellular] <-> glutamine [extracellular] + leucine [cytosol] | several | - | SLC7A5 | 14770309, 14770310
HMR_5494 | glutamine [cytosol] + proline [extracellular] <-> glutamine [extracellular] + proline [cytosol] | several | - | SLC7A5 | 14770309, 14770310
HMR_5496 | glutamine [cytosol] + valine [extracellular] <-> glutamine [extracellular] + valine [cytosol] | several | - | SLC7A5 | 14770309, 14770310
HMR_5497 | glutamine [cytosol] + threonine [extracellular] <-> glutamine [extracellular] + threonine [cytosol] | several | - | SLC3A2 or SLC7A5 or SLC7A10 | 14770309, 14770310
HMR_5498 | glutamine [cytosol] + homoserine [extracellular] <-> glutamine [extracellular] + homoserine [cytosol] | several | - | SLC7A5 | 14770309, 14770310
HMR_5499 | glutamine [cytosol] + isoleucine [extracellular] <-> glutamine [extracellular] + isoleucine [cytosol] | several | - | SLC7A5 | 14770309, 14770310
HMR_5617 | glutamine [extracellular] + glycine [cytosol] + Na+ [extracellular] -> glutamine [cytosol] + glycine [extracellular] + Na+ [cytosol] | several | - | SLC7A6 or SLC7A5 | 14770309, 14770310
HMR_5634 | glutamine [cytosol] + Na+ [extracellular] + serine [extracellular] -> glutamine [extracellular] + Na+ [cytosol] + serine [cytosol] | several | - | SLC7A6 or SLC1A5 | 14770309, 14770310
HMR_5619 | glutamine [extracellular] + Na+ [extracellular] + serine [cytosol] -> glutamine [cytosol] + Na+ [cytosol] + serine [extracellular] | several | - | SLC7A6 or SLC1A5 | 14770309, 14770310
HMR_5649 | glutamine [cytosol] + methionine [extracellular] + Na+ [extracellular] -> glutamine [extracellular] + methionine [cytosol] + Na+ [cytosol] | several | - | SLC7A6 or SLC7A5 | 14770309, 14770310
HMR_5620 | glutamine [extracellular] + methionine [cytosol] + Na+ [extracellular] -> glutamine [cytosol] + methionine [extracellular] + Na+ [cytosol] | several | - | SLC7A6 or SLC7A5 | 14770309, 14770310
HMR_5664 | glutamine [cytosol] + Na+ [extracellular] + tryptophan [extracellular] -> glutamine [extracellular] + Na+ [cytosol] + tryptophan [cytosol] | several | - | SLC7A6 or SLC7A5 | 14770309, 14770310
HMR_5621 | glutamine [extracellular] + Na+ [extracellular] + tryptophan [cytosol] -> glutamine [cytosol] + Na+ [cytosol] + tryptophan [extracellular] | several | - | SLC7A6 or SLC7A5 | 14770309, 14770310
HMR_5679 | glutamine [cytosol] + Na+ [extracellular] + phenylalanine [extracellular] -> glutamine [extracellular] + Na+ [cytosol] + phenylalanine [cytosol] | several | - | SLC7A6 | 14770309, 14770310
HMR_5622 | glutamine [extracellular] + Na+ [extracellular] + phenylalanine [cytosol] -> glutamine [cytosol] + Na+ [cytosol] + phenylalanine [extracellular] | several | - | SLC7A6 or SLC7A5 | 14770309, 14770310
HMR_5694 | glutamine [cytosol] + Na+ [extracellular] + tyrosine [extracellular] -> glutamine [extracellular] + Na+ [cytosol] + tyrosine [cytosol] | several | - | SLC7A6 | 14770309, 14770310
HMR_5623 | glutamine [extracellular] + Na+ [extracellular] + tyrosine [cytosol] -> glutamine [cytosol] + Na+ [cytosol] + tyrosine [extracellular] | several | - | SLC7A6 or SLC7A5 | 14770309, 14770310
HMR_5709 | cysteine [extracellular] + glutamine [cytosol] + Na+ [extracellular] -> cysteine [cytosol] + glutamine [extracellular] + Na+ [cytosol] | several | - | SLC7A6 or SLC1A5 or SLC1A4 | 14770309, 14770310
HMR_5553 | cysteine [cytosol] + valine [extracellular] <-> cysteine [extracellular] + valine [cytosol] | several | - | SLC7A5 | 14770309, 14770310
HMR_5554 | cysteine [cytosol] + threonine [extracellular] <-> cysteine [extracellular] + threonine [cytosol] | several | - | SLC7A5 | 14770309, 14770310
HMR_5555 | cysteine [cytosol] + homoserine [extracellular] <-> cysteine [extracellular] + homoserine [cytosol] | several | - | SLC7A5 | 14770309, 14770310
HMR_5556 | cysteine [cytosol] + isoleucine [extracellular] <-> cysteine [extracellular] + isoleucine [cytosol] | several | - | SLC7A5 | 14770309, 14770310
HMR_5707 | cysteine [extracellular] + glycine [cytosol] + Na+ [extracellular] -> cysteine [cytosol] + glycine [extracellular] + Na+ [cytosol] | several | - | SLC7A6 | 14770309, 14770310
HMR_5594 | cysteine [cytosol] + glycine [extracellular] + Na+ [extracellular] -> cysteine [extracellular] + glycine [cytosol] + Na+ [cytosol] | several | - | SLC7A6 or SLC7A5 | 14770309, 14770310
HMR_5710 | cysteine [extracellular] + Na+ [extracellular] + serine [cytosol] -> cysteine [cytosol] + Na+ [cytosol] + serine [extracellular] | several | - | SLC7A6 or SLC1A5 or SLC1A4 | 14770309, 14770310
HMR_5624 | cysteine [cytosol] + glutamine [extracellular] + Na+ [extracellular] -> cysteine [extracellular] + glutamine [cytosol] + Na+ [cytosol] | several | - | SLC7A6 or SLC1A5 | 14770309, 14770310
HMR_5711 | cysteine [extracellular] + methionine [cytosol] + Na+ [extracellular] -> cysteine [cytosol] + methionine [extracellular] + Na+ [cytosol] | several | - | SLC7A6 | 14770309, 14770310
HMR_5639 | cysteine [cytosol] + Na+ [extracellular] + serine [extracellular] -> cysteine [extracellular] + Na+ [cytosol] + serine [cytosol] | several | - | SLC7A6 or SLC1A5 or SLC1A4 | 14770309, 14770310
HMR_5712 | cysteine [extracellular] + Na+ [extracellular] + tryptophan [cytosol] -> cysteine [cytosol] + Na+ [cytosol] + tryptophan [extracellular] | several | - | SLC7A6 | 14770309, 14770310
HMR_5654 | cysteine [cytosol] + methionine [extracellular] + Na+ [extracellular] -> cysteine [extracellular] + methionine [cytosol] + Na+ [cytosol] | several | - | SLC7A6 or SLC7A5 | 14770309, 14770310
HMR_5713 | cysteine [extracellular] + Na+ [extracellular] + phenylalanine [cytosol] -> cysteine [cytosol] + Na+ [cytosol] + phenylalanine [extracellular] | several | - | SLC7A6 | 14770309, 14770310
HMR_5669 | cysteine [cytosol] + Na+ [extracellular] + tryptophan [extracellular] -> cysteine [extracellular] + Na+ [cytosol] + tryptophan [cytosol] | several | - | SLC7A6 or SLC7A5 | 14770309, 14770310
HMR_5714 | cysteine [extracellular] + Na+ [extracellular] + tyrosine [cytosol] -> cysteine [cytosol] + Na+ [cytosol] + tyrosine [extracellular] | several | - | SLC7A6 | 14770309, 14770310
HMR_5684 | cysteine [cytosol] + Na+ [extracellular] + phenylalanine [extracellular] -> cysteine [extracellular] + Na+ [cytosol] + phenylalanine [cytosol] | several | - | SLC7A6 | 14770309, 14770310
HMR_5715 | cysteine [extracellular] + leucine [cytosol] + Na+ [extracellular] -> cysteine [cytosol] + leucine [extracellular] + Na+ [cytosol] | several | - | SLC7A6 | 14770309, 14770310
HMR_5699 | cysteine [cytosol] + Na+ [extracellular] + tyrosine [extracellular] -> cysteine [extracellular] + Na+ [cytosol] + tyrosine [cytosol] | several | - | SLC7A6 | 14770309, 14770310
HMR_5716 | cysteine [extracellular] + Na+ [extracellular] + proline [cytosol] -> cysteine [cytosol] + Na+ [cytosol] + proline [extracellular] | several | - | SLC7A6 | 14770309, 14770310
HMR_5730 | cysteine [cytosol] + leucine [extracellular] + Na+ [extracellular] -> cysteine [extracellular] + leucine [cytosol] + Na+ [cytosol] | several | - | SLC7A6 | 14770309, 14770310
HMR_5718 | cysteine [extracellular] + Na+ [extracellular] + valine [cytosol] -> cysteine [cytosol] + Na+ [cytosol] + valine [extracellular] | several | - | SLC7A6 | 14770309, 14770310
HMR_5745 | cysteine [cytosol] + Na+ [extracellular] + proline [extracellular] -> cysteine [extracellular] + Na+ [cytosol] + proline [cytosol] | several | - | SLC7A6 | 14770309, 14770310
HMR_5719 | cysteine [extracellular] + Na+ [extracellular] + threonine [cytosol] -> cysteine [cytosol] + Na+ [cytosol] + threonine [extracellular] | several | - | SLC7A11 or SLC7A6 or SLC1A5 or SLC1A4 | 14770309, 14770310
HMR_5775 | cysteine [cytosol] + Na+ [extracellular] + valine [extracellular] -> cysteine [extracellular] + Na+ [cytosol] + valine [cytosol] | several | - | SLC7A6 | 14770309, 14770310
HMR_5720 | cysteine [extracellular] + homoserine [cytosol] + Na+ [extracellular] -> cysteine [cytosol] + homoserine [extracellular] + Na+ [cytosol] | several | - | SLC7A6 | 14770309, 14770310
HMR_5790 | cysteine [cytosol] + Na+ [extracellular] + threonine [extracellular] -> cysteine [extracellular] + Na+ [cytosol] + threonine [cytosol] | several | - | SLC7A6 or SLC1A5 or SLC1A4 | 14770309, 14770310
HMR_5721 | cysteine [extracellular] + isoleucine [cytosol] + Na+ [extracellular] -> cysteine [cytosol] + isoleucine [extracellular] + Na+ [cytosol] | several | - | SLC7A6 | 14770309, 14770310
HMR_5805 | cysteine [cytosol] + homoserine [extracellular] + Na+ [extracellular] -> cysteine [extracellular] + homoserine [cytosol] + Na+ [cytosol] | several | - | SLC7A6 | 14770309, 14770310
HMR_5867 | cysteine [extracellular] + lysine [cytosol] + Na+ [extracellular] -> cysteine [cytosol] + lysine [extracellular] + Na+ [cytosol] | several | - | SLC7A6 | 14770309, 14770310
HMR_5820 | cysteine [cytosol] + isoleucine [extracellular] + Na+ [extracellular] -> cysteine [extracellular] + isoleucine [cytosol] + Na+ [cytosol] | several | - | SLC7A6 | 14770309, 14770310
HMR_5869 | cysteine [extracellular] + Na+ [extracellular] + ornithine [cytosol] -> cysteine [cytosol] + Na+ [cytosol] + ornithine [extracellular] | several | - | SLC7A6 | 14770309, 14770310
HMR_5915 | cysteine [cytosol] + lysine [extracellular] -> cysteine [extracellular] + lysine [cytosol] | several | - | (LOC108635386 or LOC108635491) and SLC7A6 and SLC3A1 | 14770309, 14770310
HMR_5870 | cysteine [extracellular] + histidine [cytosol] + Na+ [extracellular] -> cysteine [cytosol] + histidine [extracellular] + Na+ [cytosol] | several | - | SLC7A6 | 14770309, 14770310
HMR_5947 | cysteine [cytosol] + ornithine [extracellular] -> cysteine [extracellular] + ornithine [cytosol] | several | - | (LOC108635386 or LOC108635491) and SLC7A6 and SLC3A1 | 14770309, 14770310
HMR_6377 | cysteine [extracellular] + Na+ [extracellular] -> cysteine [cytosol] + Na+ [cytosol] | several | - | SLC6A19 or SLC38A4 or SLC6A15 or SLC1A5 or SLC1A4 | 12845534, 10823827, 11452978, 15632147
HMR_5963 | cysteine [cytosol] + histidine [extracellular] -> cysteine [extracellular] + histidine [cytosol] | several | - | (LOC108635386 or LOC108635491) and SLC7A6 and SLC3A1 | 14770309, 14770310
HMR_9599 | chloride [extracellular] + cysteine [extracellular] + 2 Na+ [extracellular] -> chloride [cytosol] + cysteine [cytosol] + 2 Na+ [cytosol] | several | - | LOC102171968 or SLC6A9 | -
HMR_5121 | cysteine [cytosol] -> cysteine [mitochondria] | several | - | - | 911815, 12930836, 16288981
CYSSNAT5tc: Transport of L-Cysteine with Symport of Sodium And Antiport of Proton by Snat5 Transporter | cysteine [extracellular] + H+ [cytosol] + Na+ [extracellular] <-> cysteine [cytosol] + H+ [extracellular] + Na+ [cytosol] | several | - | SLC38A5 | 12845534, 18195088
CYSB0AT3tc: Cysteine Transport by B0At3 | chloride [extracellular] + cysteine [extracellular] + Na+ [extracellular] -> chloride [cytosol] + cysteine [cytosol] + Na+ [cytosol] | several | - | CLTRN and SLC6A18 | -
HMR_5840 | glutamine [extracellular] + histidine [cytosol] + Na+ [extracellular] -> glutamine [cytosol] + histidine [extracellular] + Na+ [cytosol] | several | - | SLC7A6 | 14770309, 14770310
HMR_5724 | glutamine [cytosol] + leucine [extracellular] + Na+ [extracellular] -> glutamine [extracellular] + leucine [cytosol] + Na+ [cytosol] | several | - | SLC7A6 | 14770309, 14770310
HMR_5625 | glutamine [extracellular] + leucine [cytosol] + Na+ [extracellular] -> glutamine [cytosol] + leucine [extracellular] + Na+ [cytosol] | several | - | SLC7A6 or SLC7A5 | 14770309, 14770310
HMR_5739 | glutamine [cytosol] + Na+ [extracellular] + proline [extracellular] -> glutamine [extracellular] + Na+ [cytosol] + proline [cytosol] | several | - | SLC7A6 | 14770309, 14770310
HMR_5626 | glutamine [extracellular] + Na+ [extracellular] + proline [cytosol] -> glutamine [cytosol] + Na+ [cytosol] + proline [extracellular] | several | - | SLC7A6 or SLC7A5 | 14770309, 14770310
HMR_5769 | glutamine [cytosol] + Na+ [extracellular] + valine [extracellular] -> glutamine [extracellular] + Na+ [cytosol] + valine [cytosol] | several | - | SLC7A6 | 14770309, 14770310
HMR_5628 | glutamine [extracellular] + Na+ [extracellular] + valine [cytosol] -> glutamine [cytosol] + Na+ [cytosol] + valine [extracellular] | several | - | SLC7A6 or SLC7A5 | 14770309, 14770310
HMR_5784 | glutamine [cytosol] + Na+ [extracellular] + threonine [extracellular] -> glutamine [extracellular] + Na+ [cytosol] + threonine [cytosol] | several | - | SLC7A6 or SLC1A5 | 14770309, 14770310
HMR_5629 | glutamine [extracellular] + Na+ [extracellular] + threonine [cytosol] -> glutamine [cytosol] + Na+ [cytosol] + threonine [extracellular] | several | - | SLC7A6 or SLC1A5 | 14770309, 14770310
HMR_5799 | glutamine [cytosol] + homoserine [extracellular] + Na+ [extracellular] -> glutamine [extracellular] + homoserine [cytosol] + Na+ [cytosol] | several | - | SLC7A6 | 14770309, 14770310
HMR_5630 | glutamine [extracellular] + homoserine [cytosol] + Na+ [extracellular] -> glutamine [cytosol] + homoserine [extracellular] + Na+ [cytosol] | several | - | SLC7A6 or SLC7A5 | 14770309, 14770310
HMR_5814 | glutamine [cytosol] + isoleucine [extracellular] + Na+ [extracellular] -> glutamine [extracellular] + isoleucine [cytosol] + Na+ [cytosol] | several | - | SLC7A6 | 14770309, 14770310
HMR_5631 | glutamine [extracellular] + isoleucine [cytosol] + Na+ [extracellular] -> glutamine [cytosol] + isoleucine [extracellular] + Na+ [cytosol] | several | - | SLC7A6 or SLC7A5 | 14770309, 14770310
HMR_5909 | glutamine [cytosol] + lysine [extracellular] -> glutamine [extracellular] + lysine [cytosol] | several | - | (LOC108635386 or LOC108635491) and SLC7A6 and SLC3A1 | 14770309, 14770310
HMR_5837 | glutamine [extracellular] + lysine [cytosol] + Na+ [extracellular] -> glutamine [cytosol] + lysine [extracellular] + Na+ [cytosol] | several | - | SLC7A6 | 14770309, 14770310
HMR_5941 | glutamine [cytosol] + ornithine [extracellular] -> glutamine [extracellular] + ornithine [cytosol] | several | - | (LOC108635386 or LOC108635491) and SLC7A6 and SLC3A1 | 14770309, 14770310
HMR_5839 | glutamine [extracellular] + Na+ [extracellular] + ornithine [cytosol] -> glutamine [cytosol] + Na+ [cytosol] + ornithine [extracellular] | several | - | SLC7A6 | 14770309, 14770310
HMR_5957 | glutamine [cytosol] + histidine [extracellular] -> glutamine [extracellular] + histidine [cytosol] | several | - | (LOC108635386 or LOC108635491) and SLC7A6 and SLC3A1 | 14770309, 14770310
HMR_6380 | glutamine [extracellular] + H+ [cytosol] + Na+ [extracellular] -> glutamine [cytosol] + H+ [extracellular] + Na+ [cytosol] | several | - | SLC38A5 or SLC38A1 or SLC38A2 or SLC38A4 | 12845534
HMR_7643 | D-alanine [cytosol] + glutamine [extracellular] <-> D-alanine [extracellular] + glutamine [cytosol] | several | - | SLC3A2 and SLC7A10 | -
HMR_7644 | D-alanine [cytosol] + glycine [extracellular] <-> D-alanine [extracellular] + glycine [cytosol] | several | - | SLC3A2 and SLC7A10 | -
HMR_7645 | D-alanine [extracellular] + H+ [extracellular] -> D-alanine [cytosol] + H+ [cytosol] | several | - | LOC102191423 | -
HMR_7646 | D-alanine [cytosol] -> D-alanine [peroxisome] | several | - | LOC102191423 | -
HMR_8688 | D-alanine [cytosol] + H+ [cytosol] <-> D-alanine [lysosome] + H+ [lysosome] | several | - | LOC102191423 | -
HMR_9190 | D-alanine [extracellular] -> D-alanine [cytosol] | several | - | SLC3A2 and SLC7A10 | -
HMR_5632 | glycine [cytosol] + Na+ [extracellular] + serine [extracellular] -> glycine [extracellular] + Na+ [cytosol] + serine [cytosol] | several | - | SLC7A6 or SLC7A5 | 14770309, 14770310
HMR_5589 | glycine [extracellular] + Na+ [extracellular] + serine [cytosol] -> glycine [cytosol] + Na+ [cytosol] + serine [extracellular] | several | - | SLC7A6 or SLC7A5 | 14770309, 14770310
HMR_5647 | glycine [cytosol] + methionine [extracellular] + Na+ [extracellular] -> glycine [extracellular] + methionine [cytosol] + Na+ [cytosol] | several | - | SLC7A6 or SLC7A5 | 14770309, 14770310
HMR_5590 | glycine [extracellular] + methionine [cytosol] + Na+ [extracellular] -> glycine [cytosol] + methionine [extracellular] + Na+ [cytosol] | several | - | SLC7A6 or SLC7A5 | 14770309, 14770310
HMR_5662 | glycine [cytosol] + Na+ [extracellular] + tryptophan [extracellular] -> glycine [extracellular] + Na+ [cytosol] + tryptophan [cytosol] | several | - | SLC7A6 or SLC7A5 | 14770309, 14770310
HMR_5591 | glycine [extracellular] + Na+ [extracellular] + tryptophan [cytosol] -> glycine [cytosol] + Na+ [cytosol] + tryptophan [extracellular] | several | - | SLC7A6 or SLC7A5 | 14770309, 14770310
HMR_5677 | glycine [cytosol] + Na+ [extracellular] + phenylalanine [extracellular] -> glycine [extracellular] + Na+ [cytosol] + phenylalanine [cytosol] | several | - | SLC7A6 | 14770309, 14770310
HMR_5592 | glycine [extracellular] + Na+ [extracellular] + phenylalanine [cytosol] -> glycine [cytosol] + Na+ [cytosol] + phenylalanine [extracellular] | several | - | SLC7A6 or SLC7A5 | 14770309, 14770310
HMR_5692 | glycine [cytosol] + Na+ [extracellular] + tyrosine [extracellular] -> glycine [extracellular] + Na+ [cytosol] + tyrosine [cytosol] | several | - | SLC7A6 | 14770309, 14770310
HMR_5593 | glycine [extracellular] + Na+ [extracellular] + tyrosine [cytosol] -> glycine [cytosol] + Na+ [cytosol] + tyrosine [extracellular] | several | - | SLC7A6 or SLC7A5 | 14770309, 14770310
HMR_5722 | glycine [cytosol] + leucine [extracellular] + Na+ [extracellular] -> glycine [extracellular] + leucine [cytosol] + Na+ [cytosol] | several | - | SLC7A6 | 14770309, 14770310
HMR_5595 | glycine [extracellular] + leucine [cytosol] + Na+ [extracellular] -> glycine [cytosol] + leucine [extracellular] + Na+ [cytosol] | several | - | SLC7A6 or SLC7A5 | 14770309, 14770310
HMR_5737 | glycine [cytosol] + Na+ [extracellular] + proline [extracellular] -> glycine [extracellular] + Na+ [cytosol] + proline [cytosol] | several | - | SLC7A6 | 14770309, 14770310
HMR_5596 | glycine [extracellular] + Na+ [extracellular] + proline [cytosol] -> glycine [cytosol] + Na+ [cytosol] + proline [extracellular] | several | - | SLC7A6 or SLC7A5 | 14770309, 14770310
HMR_5767 | glycine [cytosol] + Na+ [extracellular] + valine [extracellular] -> glycine [extracellular] + Na+ [cytosol] + valine [cytosol] | several | - | SLC7A6 | 14770309, 14770310
HMR_5598 | glycine [extracellular] + Na+ [extracellular] + valine [cytosol] -> glycine [cytosol] + Na+ [cytosol] + valine [extracellular] | several | - | SLC7A6 or SLC7A5 | 14770309, 14770310
HMR_5782 | glycine [cytosol] + Na+ [extracellular] + threonine [extracellular] -> glycine [extracellular] + Na+ [cytosol] + threonine [cytosol] | several | - | SLC7A6 | 14770309, 14770310
HMR_5599 | glycine [extracellular] + Na+ [extracellular] + threonine [cytosol] -> glycine [cytosol] + Na+ [cytosol] + threonine [extracellular] | several | - | SLC7A6 or SLC7A5 | 14770309, 14770310
HMR_5797 | glycine [cytosol] + homoserine [extracellular] + Na+ [extracellular] -> glycine [extracellular] + homoserine [cytosol] + Na+ [cytosol] | several | - | SLC7A6 | 14770309, 14770310
HMR_5600 | glycine [extracellular] + homoserine [cytosol] + Na+ [extracellular] -> glycine [cytosol] + homoserine [extracellular] + Na+ [cytosol] | several | - | SLC7A6 or SLC7A5 | 14770309, 14770310
HMR_5812 | glycine [cytosol] + isoleucine [extracellular] + Na+ [extracellular] -> glycine [extracellular] + isoleucine [cytosol] + Na+ [cytosol] | several | - | SLC7A6 | 14770309, 14770310
HMR_5601 | glycine [extracellular] + isoleucine [cytosol] + Na+ [extracellular] -> glycine [cytosol] + isoleucine [extracellular] + Na+ [cytosol] | several | - | SLC7A6 or SLC7A5 | 14770309, 14770310
HMR_5907 | glycine [cytosol] + lysine [extracellular] -> glycine [extracellular] + lysine [cytosol] | several | - | (LOC108635386 or LOC108635491) and SLC7A6 and SLC3A1 | 14770309, 14770310